Organism: Streptomyces taklimakanensis. Proteins placed by automatic annotation (unreviewed entries).

Sub-pathway: malonyl-CoA from acetyl-CoA
Step 1 of 1: acetyl-CoA carboxytransferase (EC 2.1.3.15). Genes: F0L17_22905 (A0A6G2BIL2)
  N(6)-carboxybiotinyl-L-lysyl-[protein] + acetyl-CoA = N(6)-biotinyl-L-lysyl-[protein] + malonyl-CoA [RHEA:54728]

Pathway: malonyl-CoA biosynthesis (lipid metabolism) in Streptomyces taklimakanensis.
